Inositol phosphate metabolism - Symphalangus syndactylus (siamang)
KEGG pathway ssyn00562
Organism: Symphalangus syndactylus (siamang) (Eukaryotes > Animals > Mammals > Primates)
Derived from the reference map by orthology, which does not show that the pathway is active here.
Class: Metabolism > Carbohydrate metabolism

## Inositol phosphate metabolism, PI=> PIP2 => Ins(1,4,5)P3 => Ins(1,3,4,5)P4 (module M00130, complete in this genome)
1. 1-Phosphatidyl-D-myo-inositol => 1-Phosphatidyl-1D-myo-inositol 4-phosphate. ATP + 1-Phosphatidyl-D-myo-inositol <=> ADP + 1-Phosphatidyl-1D-myo-inositol 4-phosphate (R03361, EC 2.7.1.67). Catalysed by phosphatidylinositol 4-kinase A: PI4KA (129467661); phosphatidylinositol 4-kinase type 2: PI4K2B (129464554), PI4K2A (129468108); phosphatidylinositol 4-kinase B: PI4KB (134734296).
2. 1-Phosphatidyl-1D-myo-inositol 4-phosphate => 1-Phosphatidyl-D-myo-inositol 4,5-bisphosphate. ATP + 1-Phosphatidyl-1D-myo-inositol 4-phosphate <=> ADP + 1-Phosphatidyl-D-myo-inositol 4,5-bisphosphate (R03469, EC 2.7.1.68). Catalysed by 1-phosphatidylinositol-4-phosphate 5-kinase: PIP5K1C (129465215), 129473514, PIP5K1B (129490464), PIP5K1A (134734298); phosphatidylinositol-4-phosphate 5-kinase-like protein 1: PIP5KL1 (129478848).
3. 1-Phosphatidyl-D-myo-inositol 4,5-bisphosphate => D-myo-Inositol 1,4,5-trisphosphate. 1-Phosphatidyl-D-myo-inositol 4,5-bisphosphate + H2O <=> D-myo-Inositol 1,4,5-trisphosphate + 1,2-Diacyl-sn-glycerol (R03435, EC 3.1.4.11). Catalysed by phosphatidylinositol phospholipase C, gamma-1: PLCG1 (129474522); phosphatidylinositol phospholipase C, delta: PLCD3 (129470189), PLCD1 (129484645), PLCD4 (129488423); phosphatidylinositol phospholipase C, beta: PLCB3 (129460108), PLCB1 (129474256), PLCB4 (129474865), PLCB2 (129482631); phosphatidylinositol phospholipase C, gamma-2: PLCG2 (129493473); phosphatidylinositol phospholipase C, epsilon: PLCE1 (129468907); phosphatidylinositol phospholipase C, zeta: PLCZ1 (129481900); phosphatidylinositol phospholipase C, eta: PLCH2 (129472676), PLCH1 (134732899).
4. D-myo-Inositol 1,4,5-trisphosphate => 1D-myo-Inositol 1,3,4,5-tetrakisphosphate. ATP + D-myo-Inositol 1,4,5-trisphosphate <=> ADP + 1D-myo-Inositol 1,3,4,5-tetrakisphosphate (R03433, EC 2.7.1.127). Catalysed by 1D-myo-inositol-triphosphate 3-kinase: ITPKB (129458052), ITPKC (129466950), ITPKA (129482674).

## Inositol phosphate metabolism, Ins(1,3,4,5)P4 => Ins(1,3,4)P3 => myo-inositol (module M00131, complete in this genome)
1. 1D-myo-Inositol 1,3,4,5-tetrakisphosphate => 1D-myo-Inositol 1,3,4-trisphosphate. 1D-myo-Inositol 1,3,4,5-tetrakisphosphate + H2O <=> 1D-myo-Inositol 1,3,4-trisphosphate + Orthophosphate (R03430, EC 3.1.3.56). Catalysed by inositol polyphosphate 5-phosphatase INPP5A: INPP5A (129464093); inositol polyphosphate 5-phosphatase INPP5J/K: INPP5J (129467900).
2. 1D-myo-Inositol 1,3,4-trisphosphate => D-myo-Inositol 3,4-bisphosphate. 1D-myo-Inositol 1,3,4-trisphosphate + H2O <=> D-myo-Inositol 3,4-bisphosphate + Orthophosphate (R03427, EC 3.1.3.57). Catalysed by inositol polyphosphate 1-phosphatase: INPP1 (129488173).
3. D-myo-Inositol 3,4-bisphosphate => 1D-myo-Inositol 3-phosphate. D-myo-Inositol 3,4-bisphosphate + H2O <=> 1D-myo-Inositol 3-phosphate + Orthophosphate (R04372, EC 3.1.3.66). Catalysed by inositol polyphosphate-4-phosphatase: INPP4A (129462247), INPP4B (129481090).
4. 1D-myo-Inositol 3-phosphate => myo-Inositol. 1D-myo-Inositol 3-phosphate + H2O <=> myo-Inositol + Orthophosphate (R01187, EC 3.1.3.25). Catalysed by myo-inositol-1(or 4)-monophosphatase: IMPA2 (129460577), 129486550.

## Inositol phosphate metabolism, Ins(1,3,4)P3 => phytate (module M00132, complete in this genome)
1. 1D-myo-Inositol 1,3,4-trisphosphate => 1D-myo-Inositol 1,3,4,6-tetrakisphosphate. ATP + 1D-myo-Inositol 1,3,4-trisphosphate <=> ADP + 1D-myo-Inositol 1,3,4,6-tetrakisphosphate (R03429, EC 2.7.1.159). Catalysed by inositol-1,3,4-trisphosphate 5/6-kinase / inositol-tetrakisphosphate 1-kinase: ITPK1 (129487503).
2. 1D-myo-Inositol 1,3,4,6-tetrakisphosphate => 1D-myo-Inositol 1,3,4,5,6-pentakisphosphate. ATP + 1D-myo-Inositol 1,3,4,6-tetrakisphosphate <=> ADP + 1D-myo-Inositol 1,3,4,5,6-pentakisphosphate (R03478, EC 2.7.1.140). Catalysed by inositol-polyphosphate multikinase: IPMK (129480509).
3. 1D-myo-Inositol 1,3,4,5,6-pentakisphosphate => Phytic acid. Phytic acid + ADP <=> 1D-myo-Inositol 1,3,4,5,6-pentakisphosphate + ATP (R05202, EC 2.7.1.158). Catalysed by inositol-pentakisphosphate 2-kinase: IPPK (129479202).

## Further reactions
1-Phosphatidyl-D-myo-inositol => Inositol 1-phosphate. 1-Phosphatidyl-D-myo-inositol + H2O <=> Inositol 1-phosphate + 1,2-Diacyl-sn-glycerol (R03332, EC 3.1.4.11). Catalysed by phosphatidylinositol phospholipase C, gamma-1: PLCG1; phosphatidylinositol phospholipase C, delta: PLCD3, PLCD1, PLCD4; phosphatidylinositol phospholipase C, beta: PLCB3, PLCB1, PLCB4, PLCB2; phosphatidylinositol phospholipase C, gamma-2: PLCG2; phosphatidylinositol phospholipase C, epsilon: PLCE1; phosphatidylinositol phospholipase C, zeta: PLCZ1; phosphatidylinositol phospholipase C, eta: PLCH2, PLCH1.
Inositol 1-phosphate => myo-Inositol. Inositol 1-phosphate + H2O <=> myo-Inositol + Orthophosphate (R01185, EC 3.1.3.25). Catalysed by myo-inositol-1(or 4)-monophosphatase: IMPA2, 129486550.
3-Oxopropanoate => Acetyl-CoA. 3-Oxopropanoate + CoA + NAD+ <=> Acetyl-CoA + CO2 + NADH + H+ (R00705, EC 1.2.1.18, 1.2.1.27). Catalysed by malonate-semialdehyde dehydrogenase (acetylating) / methylmalonate-semialdehyde dehydrogenase: ALDH6A1 (129487669).
3-Oxopropanoate => Acetyl-CoA. 3-Oxopropanoate + CoA + NADP+ <=> Acetyl-CoA + CO2 + NADPH + H+ (R00706, EC 1.2.1.18). Catalysed by malonate-semialdehyde dehydrogenase (acetylating) / methylmalonate-semialdehyde dehydrogenase: ALDH6A1.
Glycerone phosphate => D-Glyceraldehyde 3-phosphate. D-Glyceraldehyde 3-phosphate <=> Glycerone phosphate (R01015, EC 5.3.1.1). Catalysed by triosephosphate isomerase (TIM): TPI1 (129483457).
myo-Inositol => D-Glucuronate. myo-Inositol + Oxygen <=> D-Glucuronate + H2O (R01184, EC 1.13.99.1). Catalysed by inositol oxygenase: MIOX (129468515).
myo-Inositol => 1-Phosphatidyl-D-myo-inositol. CDP-diacylglycerol + myo-Inositol <=> CMP + 1-Phosphatidyl-D-myo-inositol (R01802, EC 2.7.8.11). Catalysed by CDP-diacylglycerol--inositol 3-phosphatidyltransferase: CDIPT (129457669).
1-Phosphatidyl-D-myo-inositol => 1-Phosphatidyl-1D-myo-inositol 3-phosphate. ATP + 1-Phosphatidyl-D-myo-inositol <=> ADP + 1-Phosphatidyl-1D-myo-inositol 3-phosphate (R03362, EC 2.7.1.137, 2.7.1.154). Catalysed by phosphatidylinositol 3-kinase: PIK3C3 (129458100); phosphatidylinositol-4-phosphate 3-kinase: PIK3C2B (129458427), PIK3C2G (129483296), PIK3C2A (129484364).
1-Phosphatidyl-1D-myo-inositol 3-phosphate => 1-Phosphatidyl-D-myo-inositol. 1-Phosphatidyl-1D-myo-inositol 3-phosphate + H2O <=> 1-Phosphatidyl-D-myo-inositol + Orthophosphate (R03363, EC 3.1.3.64, 3.1.3.67). Catalysed by myotubularin: MTM1 (129476386); phosphatidylinositol-3,4,5-trisphosphate 3-phosphatase and dual-specificity protein phosphatase PTEN: 129463013, PTEN (129480485).
Phosphatidylinositol-3,4,5-trisphosphate => 1-Phosphatidyl-D-myo-inositol 4,5-bisphosphate. Phosphatidylinositol-3,4,5-trisphosphate + H2O <=> 1-Phosphatidyl-D-myo-inositol 4,5-bisphosphate + Orthophosphate (R04513, EC 3.1.3.67). Catalysed by phosphatidylinositol-3,4,5-trisphosphate 3-phosphatase and dual-specificity protein phosphatase PTEN: 129463013, PTEN.
1-Phosphatidyl-D-myo-inositol 4,5-bisphosphate => 1-Phosphatidyl-1D-myo-inositol 4-phosphate. 1-Phosphatidyl-D-myo-inositol 4,5-bisphosphate + H2O <=> 1-Phosphatidyl-1D-myo-inositol 4-phosphate + Orthophosphate (R04404, EC 3.1.3.36). Catalysed by inositol polyphosphate 5-phosphatase INPP5B/F: INPP5B (129469067), OCRL (129475631); inositol polyphosphate 5-phosphatase INPP5E: INPP5E (129478681); synaptojanin: SYNJ2 (129475827), SYNJ1 (129482928).
1-Phosphatidyl-1D-myo-inositol 4-phosphate => 1-Phosphatidyl-1D-myo-inositol 3,4-bisphosphate. ATP + 1-Phosphatidyl-1D-myo-inositol 4-phosphate <=> ADP + 1-Phosphatidyl-1D-myo-inositol 3,4-bisphosphate (R05795, EC 2.7.1.154). Catalysed by phosphatidylinositol-4-phosphate 3-kinase: PIK3C2B, PIK3C2G, PIK3C2A.
1-Phosphatidyl-1D-myo-inositol 3,4-bisphosphate => 1-Phosphatidyl-1D-myo-inositol 3-phosphate. 1-Phosphatidyl-1D-myo-inositol 3,4-bisphosphate + H2O <=> 1-Phosphatidyl-1D-myo-inositol 3-phosphate + Orthophosphate (R07299, EC 3.1.3.66). Catalysed by inositol polyphosphate-4-phosphatase: INPP4A, INPP4B.
1-Phosphatidyl-1D-myo-inositol 3-phosphate => 1-Phosphatidyl-1D-myo-inositol 3,5-bisphosphate. ATP + 1-Phosphatidyl-1D-myo-inositol 3-phosphate <=> ADP + 1-Phosphatidyl-1D-myo-inositol 3,5-bisphosphate (R05802, EC 2.7.1.150). Catalysed by 1-phosphatidylinositol-3-phosphate 5-kinase: PIKFYVE (129488347).
1-Phosphatidyl-1D-myo-inositol 3,5-bisphosphate => 1-Phosphatidyl-1D-myo-inositol 5-phosphate. 1-Phosphatidyl-1D-myo-inositol 3,5-bisphosphate + H2O <=> 1-Phosphatidyl-1D-myo-inositol 5-phosphate + Orthophosphate (R10928, EC 3.1.3.95). Catalysed by myotubularin: MTM1; myotubularin-related protein 1/2: MTMR1 (129476384), MTMR2 (129484793), 129492962; myotubularin-related protein 3/4: MTMR3 (129468487), MTMR4 (129470594); myotubularin-related protein 6/7/8: MTMR6 (129463505), 129475244, MTMR7 (129486720); myotubularin-related protein 14: MTMR14 (129470953).
1-Phosphatidyl-1D-myo-inositol 5-phosphate => 1-Phosphatidyl-D-myo-inositol 4,5-bisphosphate. ATP + 1-Phosphatidyl-1D-myo-inositol 5-phosphate <=> ADP + 1-Phosphatidyl-D-myo-inositol 4,5-bisphosphate (R05803, EC 2.7.1.149). Catalysed by 1-phosphatidylinositol-5-phosphate 4-kinase: PIP4K2C (129465656), PIP4K2B (129470340), PIP4K2A (129491992).
1-Phosphatidyl-D-myo-inositol 4,5-bisphosphate => Phosphatidylinositol-3,4,5-trisphosphate. ATP + 1-Phosphatidyl-D-myo-inositol 4,5-bisphosphate <=> ADP + Phosphatidylinositol-3,4,5-trisphosphate (R04545, EC 2.7.1.153). Catalysed by phosphatidylinositol-4,5-bisphosphate 3-kinase catalytic subunit alpha/beta/delta: PIK3CD (129472333), PIK3CB (129491246), PIK3CA (134733102); phosphatidylinositol-4,5-bisphosphate 3-kinase catalytic subunit gamma: PIK3CG (129484875).
Phosphatidylinositol-3,4,5-trisphosphate => 1-Phosphatidyl-1D-myo-inositol 3,4-bisphosphate. Phosphatidylinositol-3,4,5-trisphosphate + H2O <=> 1-Phosphatidyl-1D-myo-inositol 3,4-bisphosphate + Orthophosphate (R09827, EC 3.1.3.36, 3.1.3.86). Catalysed by inositol polyphosphate 5-phosphatase INPP5B/F: INPP5B, OCRL; phosphatidylinositol-3,4,5-trisphosphate 5-phosphatase 1: INPP5D (129488598); phosphatidylinositol-3,4,5-trisphosphate 5-phosphatase 2: INPPL1 (129484563); inositol polyphosphate 5-phosphatase INPP5E: INPP5E; synaptojanin: SYNJ2, SYNJ1.
1-Phosphatidyl-1D-myo-inositol 3,5-bisphosphate => 1-Phosphatidyl-1D-myo-inositol 3-phosphate. 1-Phosphatidyl-1D-myo-inositol 3,5-bisphosphate + H2O <=> 1-Phosphatidyl-1D-myo-inositol 3-phosphate + Orthophosphate (R12124, EC 3.1.3.-). Catalysed by phosphatidylinositol 3,5-bisphosphate 5-phosphatase: FIG4 (129471941).
1-Phosphatidyl-1D-myo-inositol 4-phosphate => 1-Phosphatidyl-D-myo-inositol. 1-Phosphatidyl-1D-myo-inositol 4-phosphate + H2O <=> 1-Phosphatidyl-D-myo-inositol + Orthophosphate (R11680, EC 3.1.3.-). Catalysed by phosphatidylinositol 4-phosphatase: SACM1L (129483184); phosphatidylinositol 4-phosphatase: INPP5F (129465296).
D-myo-Inositol 1,4,5-trisphosphate => 1D-myo-Inositol 1,4-bisphosphate. D-myo-Inositol 1,4,5-trisphosphate + H2O <=> 1D-myo-Inositol 1,4-bisphosphate + Orthophosphate (R03394, EC 3.1.3.56). Catalysed by inositol polyphosphate 5-phosphatase INPP5A: INPP5A; inositol polyphosphate 5-phosphatase INPP5J/K: INPP5J.
1D-myo-Inositol 1,4-bisphosphate => myo-Inositol 4-phosphate. 1D-myo-Inositol 1,4-bisphosphate + H2O <=> myo-Inositol 4-phosphate + Orthophosphate (R03393, EC 3.1.3.57). Catalysed by inositol polyphosphate 1-phosphatase: INPP1.
myo-Inositol 4-phosphate => myo-Inositol. myo-Inositol 4-phosphate + H2O <=> myo-Inositol + Orthophosphate (R01186, EC 3.1.3.25). Catalysed by myo-inositol-1(or 4)-monophosphatase: IMPA2, 129486550.
D-myo-Inositol 1,4,5-trisphosphate => 1D-myo-Inositol 1,4,5,6-tetrakisphosphate. ATP + D-myo-Inositol 1,4,5-trisphosphate <=> ADP + 1D-myo-Inositol 1,4,5,6-tetrakisphosphate (R05800, EC 2.7.1.151). Catalysed by inositol-polyphosphate multikinase: IPMK.
1D-myo-Inositol 1,4,5,6-tetrakisphosphate => 1D-myo-Inositol 1,3,4,5,6-pentakisphosphate. ATP + 1D-myo-Inositol 1,4,5,6-tetrakisphosphate <=> ADP + 1D-myo-Inositol 1,3,4,5,6-pentakisphosphate (R05801, EC 2.7.1.151). Catalysed by inositol-polyphosphate multikinase: IPMK.
1D-myo-Inositol 1,3,4,5-tetrakisphosphate => D-myo-Inositol 1,4,5-trisphosphate. 1D-myo-Inositol 1,3,4,5-tetrakisphosphate + H2O <=> D-myo-Inositol 1,4,5-trisphosphate + Orthophosphate (R03434, EC 3.1.3.62). Catalysed by multiple inositol-polyphosphate phosphatase / 2,3-bisphosphoglycerate 3-phosphatase: MINPP1 (129480492).
1D-myo-Inositol 1,3,4-trisphosphate => 1D-myo-Inositol 1,3,4,5-tetrakisphosphate. ATP + 1D-myo-Inositol 1,3,4-trisphosphate <=> ADP + 1D-myo-Inositol 1,3,4,5-tetrakisphosphate (R03428, EC 2.7.1.159). Catalysed by inositol-1,3,4-trisphosphate 5/6-kinase / inositol-tetrakisphosphate 1-kinase: ITPK1.
Phytic acid => 1-Diphosinositol pentakisphosphate. ATP + Phytic acid <=> ADP + 1-Diphosinositol pentakisphosphate (R05799, EC 2.7.4.24). Catalysed by inositol-hexakisphosphate/diphosphoinositol-pentakisphosphate 1-kinase: PPIP5K1 (129481701), 129481703, PPIP5K2 (129492556).
1-Diphosinositol pentakisphosphate => 1D-myo-Inositol 1,5-bis(diphosphate) 2,3,4,6-tetrakisphosphate. ATP + 1-Diphosinositol pentakisphosphate <=> ADP + 1D-myo-Inositol 1,5-bis(diphosphate) 2,3,4,6-tetrakisphosphate (R10548, EC 2.7.4.21). Catalysed by inositol-hexakisphosphate 5-kinase: IP6K3 (129473784), IP6K1 (129481774), IP6K2 (129482331).
Phytic acid => 5-PP-InsP5. ATP + Phytic acid <=> ADP + 5-PP-InsP5 (R09087, EC 2.7.4.21). Catalysed by inositol-hexakisphosphate 5-kinase: IP6K3, IP6K1, IP6K2.
5-PP-InsP5 => 1D-myo-Inositol 1,5-bis(diphosphate) 2,3,4,6-tetrakisphosphate. ATP + 5-PP-InsP5 <=> ADP + 1D-myo-Inositol 1,5-bis(diphosphate) 2,3,4,6-tetrakisphosphate (R08964, EC 2.7.4.24). Catalysed by inositol-hexakisphosphate/diphosphoinositol-pentakisphosphate 1-kinase: PPIP5K1, 129481703, PPIP5K2.
D-myo-Inositol 1,3-bisphosphate => Inositol 1-phosphate. D-myo-Inositol 1,3-bisphosphate + H2O <=> Inositol 1-phosphate + Orthophosphate (R03330, EC 3.1.3.64). Catalysed by myotubularin: MTM1.
1D-myo-Inositol 3,4,5,6-tetrakisphosphate <=> 1D-myo-Inositol 1,3,4,5,6-pentakisphosphate. ATP + 1D-myo-Inositol 3,4,5,6-tetrakisphosphate <=> ADP + 1D-myo-Inositol 1,3,4,5,6-pentakisphosphate (R03479, EC 2.7.1.134). Catalysed by inositol-1,3,4-trisphosphate 5/6-kinase / inositol-tetrakisphosphate 1-kinase: ITPK1.
D-Glucose 6-phosphate <=> 1D-myo-Inositol 3-phosphate (R07324, EC 5.5.1.4). Catalysed by myo-inositol-1-phosphate synthase: ISYNA1 (129459581).

## Modules complete in this genome
Inositol phosphate metabolism, PI=> PIP2 => Ins(1,4,5)P3 => Ins(1,3,4,5)P4 (M00130)
Inositol phosphate metabolism, Ins(1,3,4,5)P4 => Ins(1,3,4)P3 => myo-inositol (M00131)
Inositol phosphate metabolism, Ins(1,3,4)P3 => phytate (M00132)
